AGORA2 Clostridium citroniae WAL 17108: Reactions with no subsystem
Organism: Clostridium citroniae WAL 17108
4 reactions and 24 genes.

1. ATP synthase (four protons for one ATP) (ATPS4), EC 3.6.3.14
   ADP [cytosol] + 4 H+ [extracellular space] + phosphate [cytosol] → ATP [cytosol] + H2O [cytosol] + 3 H+ [cytosol]
   Genes: (742733.3.peg.2094 and 742733.3.peg.2095 and 742733.3.peg.2096 and 742733.3.peg.2098 and 742733.3.peg.2099 and 742733.3.peg.2100 and 742733.3.peg.2101 and 742733.3.peg.2102) or (742733.3.peg.3720 and 742733.3.peg.3721 and 742733.3.peg.3722 and 742733.3.peg.3723 and 742733.3.peg.3724 and 742733.3.peg.3725 and 742733.3.peg.3726 and 742733.3.peg.3727) or (742733.3.peg.5998 and 742733.3.peg.5999 and 742733.3.peg.6000 and 742733.3.peg.6001 and 742733.3.peg.6003 and 742733.3.peg.6004 and 742733.3.peg.6005)
   MetaNetX MNXR81785

2. flavin reductase (NAD) (FLVRx), EC 1.5.1.36, 1.5.1.41
   H+ + NADH + Riboflavin → NAD+ + Reduced riboflavin  (cytosol)
   Genes: g.27477.CDS.2472
   MetaNetX MNXR82867

3. hydrogen:ferredoxin oxidoreductase (HYD4), EC 1.12.7.2
   Reduced ferredoxin → Oxidized ferredoxin + Hydrogen  (cytosol)

4. biomass198
   0.0079397 10-Formyltetrahydrofolate + 0.0079397 2-Demethylmenaquinone 8 + 0.0079397 5-Methyltetrahydrofolate + 0.0079397 acyl carrier protein + 0.0018061 Peptidoglycan polymer (n subunits) + 0.0079397 Adenosylcobalamin + 0.0018061 Anteisoheptadecanoyllipoteichoic acid (n=24), linked, unsubstituted + 0.0018061 Anteisoheptadecanoyllipoteichoic acid (n=24), linked, N-acetyl-D-glucosamine + 0.0018061 Anteisoheptadecanoyllipoteichoic acid (n=24), linked, D-alanine substituted + 0.0018061 Anteisoheptadecanoyllipoteichoic acid (n=24), linked, glucose substituted + 0.26756 L-alanine + 0.0079397 S-Adenosyl-L-methionine + 0.1934 L-arginine + 0.14833 L-asparagine + 0.14833 L-aspartate + 41.2914 ATP + 0.0079397 calcium(2+) + 0.0079397 Chloride + 0.0085871 cardiolipin (tetraoctadecanoyl, n-C18:0) + 0.0085871 cardiolipin (14-methyl-hexadecanoyl, anteiso-C17) + 0.0085871 cardiolipin (15-methyl-hexadecanoyl, iso-C17) + 0.0079397 CoA + 0.0079397 Co2+ + 0.026124 CTP + 0.0079397 Cu2+ + 0.056954 L-cysteine + 0.013727 dATP + 0.013147 dCTP + 0.013147 dGTP + DNA replication + 0.013727 dTTP + 0.0079397 FAD + 0.0079397 Fe2+ + 0.0079397 Fe3+ + 0.26101 L-glutamine + 0.26101 L-glutamate + 0.40933 Glycine + 0.0018061 glycerol teichoic acid (n=45), linked, unsubstituted + 0.0018061 glycerol teichoic acid (n=45), linked, D-ala substituted + 0.0018061 glycerol teichoic acid (n=45), linked, glucose substituted + 0.0079397 Reduced glutathione + 0.042403 GTP + 41.257 H+ + 0.081948 L-histidine + 0.0018061 Isoheptadecanoyllipoteichoic acid (n=24), linked, unsubstituted + 0.0018061 Isoheptadecanoyllipoteichoic acid (n=24), linked, N-acetyl-D-glucosamine + 0.0018061 Isoheptadecanoyllipoteichoic acid (n=24), linked, D-alanine substituted + 0.0018061 Isoheptadecanoyllipoteichoic acid (n=24), linked, glucose substituted + 0.27043 L-isoleucine + 0.0079397 potassium + 0.34746 L-leucine + 0.3237 L-lysine + 0.1135 L-methionine + 0.0079397 magnesium + 0.0079397 Mn2+ + 0.0079397 Menaquinone 8 + 0.0079397 NAD+ + 0.0079397 NADP+ + 0.0085871 phosphatidylethanolamine (dioctadecanoyl, n-C18:0) + 0.0085871 Phosphatidylethanolamine (14-methyl-hexadecanoyl, anteiso-C17) + 0.0085871 Phosphatidylethanolamine (15-methyl-hexadecanoyl, iso-C17) + 0.0085871 Phosphatidylglycerol (dioctadecanoyl, n-C18:0) + 0.0085871 Phosphatidylglycerol (14-methyl-hexadecanoyl, anteiso-C17) + 0.0085871 Phosphatidylglycerol (15-methyl-hexadecanoyl, iso-C17) + 0.17619 L-phenylalanine + 0.0079397 Protoheme + 0.16103 L-proline + Protein biosynthesis + 0.0079397 Putrescine + 0.0079397 Pyridoxal 5-phosphate + 0.0079397 Ubiquinone-8 + 0.0079397 Riboflavin + RNA transcription + 0.21675 L-serine + 0.0079397 Siroheme + 0.0079397 sulfate + 0.0079397 Spermidine + 0.0018061 Stearoyllipoteichoic acid (n=24), linked, unsubstituted + 0.0018061 Stearoyllipoteichoic acid (n=24), linked, N-acetyl-D-glucosamine + 0.0018061 Stearoyllipoteichoic acid (n=24), linked, D-alanine substituted + 0.0018061 Stearoyllipoteichoic acid (n=24), linked, glucose substituted + 0.0018061 minor teichoic acid (acetylgalactosamine glucose phosphate, n=30) + 0.0079397 5,6,7,8-Tetrahydrofolate + 0.0079397 Thiamine diphosphate + 0.18684 L-threonine + 0.054496 L-tryptophan + 0.11104 L-tyrosine + 0.0018061 Undecaprenyl diphosphate + 0.001806 UDP-D-glucuronate + 0.028225 UTP + 0.30772 L-valine + 0.0079397 Zinc → 0.0072242 Peptidoglycan polymer (n-1 subunits) + 41.257 ADP + 0.0079397 apoprotein + Produced biomass + 0.0079397 Cobinamide + 0.0079397 5,6-Dimethylbenzimidazole + 45.354 H2O + 41.2491 phosphate + 0.18489 Diphosphate  (cytosol)

Genes: 742733.3.peg.2094, 742733.3.peg.2095, 742733.3.peg.2096, 742733.3.peg.2098, 742733.3.peg.2099, 742733.3.peg.2100, 742733.3.peg.2101, 742733.3.peg.2102, 742733.3.peg.3720, 742733.3.peg.3721, 742733.3.peg.3722, 742733.3.peg.3723, 742733.3.peg.3724, 742733.3.peg.3725, 742733.3.peg.3726, 742733.3.peg.3727, 742733.3.peg.5998, 742733.3.peg.5999, 742733.3.peg.6000, 742733.3.peg.6001, 742733.3.peg.6003, 742733.3.peg.6004, 742733.3.peg.6005, g.27477.CDS.2472